Polypeptide chain elongation in Inhella inkyongensis

Class: Protein biosynthesis. Proteins placed by automatic annotation (unreviewed entries).

Other members. Genes: efp (HNQ51_001424, A0A840S6A1)
